MapMan bin: Nutrient uptake > metal homeostasis > reduction-based strategy uptake > iron/zinc/manganese/cobalt cation uptake transporter (IRT)
Species: Brassica rapa
Database: MapMan bin assignment (PLAZA 5.0)
Identifier: 25.4.1.2
Parent bin: Nutrient uptake > metal homeostasis > reduction-based strategy uptake

Genes assigned to this bin (5):
- BraA01t01108Z
- BraA03t14285Z
- BraA01t01109Z
- BraA02t07918Z
- BraA03t14284Z
